A KEGG organism pathway
Organism: Idiomarina loihiensis GSL 199 (Prokaryotes > Bacteria > other Gammaproteobacteria > Idiomarina)
The steps and any description are KEGG's general ones. This genome's genes are matched to them by orthology.

[Reaction sequence 1]
(1) Oxaloacetate + Propanoyl-CoA <=> 2-Methylcitrate. 2-Methylcitrate + CoA <=> Propanoyl-CoA + Oxaloacetate + H2O (R00931, EC 2.3.3.5). Catalysed by 2-methylcitrate synthase: K734_07165.
(2) 2-Methylcitrate => 2-Methyl-trans-aconitate. 2-Methylcitrate <=> 2-Methyl-trans-aconitate + H2O (R11263, EC 4.2.1.117). Catalysed by 2-methylcitrate dehydratase (2-methyl-trans-aconitate forming): K734_07160.
(3) 2-Methyl-trans-aconitate <=> (Z)-But-2-ene-1,2,3-tricarboxylate (R11264, EC 5.3.3.-). Catalysed by 2-methylaconitate isomerase: K734_07155.
  Alternative to steps 2-3: 2-Methylcitrate => (Z)-But-2-ene-1,2,3-tricarboxylate. 2-Methylcitrate <=> (Z)-But-2-ene-1,2,3-tricarboxylate + H2O (R04424, EC 4.2.1.79). Catalysed by 2-methylcitrate dehydratase: prpD (K734_06695).
(4) (Z)-But-2-ene-1,2,3-tricarboxylate <=> (2S,3R)-3-Hydroxybutane-1,2,3-tricarboxylate. (2S,3R)-3-Hydroxybutane-1,2,3-tricarboxylate <=> (Z)-But-2-ene-1,2,3-tricarboxylate + H2O (R04425, EC 4.2.1.99). Catalysed by aconitate hydratase 2 / 2-methylisocitrate dehydratase: K734_02340; aconitate hydratase A / 2-methylisocitrate dehydratase: K734_07710.
(5) (2S,3R)-3-Hydroxybutane-1,2,3-tricarboxylate <=> Succinate. (2S,3R)-3-Hydroxybutane-1,2,3-tricarboxylate <=> Pyruvate + Succinate (R00409, EC 4.1.3.30). Catalysed by isocitrate/methylisocitrate lyase: K734_03045; methylisocitrate lyase: prpB (K734_07170).
(6) Succinate => Fumarate. Quinone + Succinate <=> Hydroquinone + Fumarate (R02164, EC 1.3.5.1). Catalysed by succinate dehydrogenase flavoprotein subunit: sdhA (K734_07570); succinate dehydrogenase iron-sulfur subunit: K734_07565; succinate dehydrogenase cytochrome b subunit: K734_07580; succinate dehydrogenase membrane anchor subunit: K734_07575.
(7) Fumarate => (S)-Malate. (S)-Malate <=> Fumarate + H2O (R01082, EC 4.2.1.2). Catalysed by fumarate hydratase, class I: K734_08590; fumarate hydratase, class II: fumC (K734_04710).
(8) (S)-Malate => Oxaloacetate. (S)-Malate + NAD+ <=> Oxaloacetate + NADH + H+ (R00342, EC 1.1.1.37). Catalysed by malate dehydrogenase: K734_02360.

[Further reactions]
  Propenoyl-CoA <=> 3-Hydroxypropionyl-CoA. 3-Hydroxypropionyl-CoA <=> Propenoyl-CoA + H2O (R03045, EC 4.2.1.17). Catalysed by 3-hydroxyacyl-CoA dehydrogenase / enoyl-CoA hydratase / 3-hydroxybutyryl-CoA epimerase: fadJ (K734_04990); 3-hydroxyacyl-CoA dehydrogenase / enoyl-CoA hydratase / 3-hydroxybutyryl-CoA epimerase / enoyl-CoA isomerase: fadB (K734_00055).
  3-Oxopropanoate => Acetyl-CoA. 3-Oxopropanoate + CoA + NAD+ <=> Acetyl-CoA + CO2 + NADH + H+ (R00705, EC 1.2.1.18, 1.2.1.27). Catalysed by malonate-semialdehyde dehydrogenase (acetylating) / methylmalonate-semialdehyde dehydrogenase: K734_04370.
  3-Oxopropanoate => Acetyl-CoA. 3-Oxopropanoate + CoA + NADP+ <=> Acetyl-CoA + CO2 + NADPH + H+ (R00706, EC 1.2.1.18). Catalysed by malonate-semialdehyde dehydrogenase (acetylating) / methylmalonate-semialdehyde dehydrogenase: K734_04370.
  Propanoyl-CoA <=> Propionyladenylate. Propionyladenylate + CoA <=> AMP + Propanoyl-CoA (R00926, EC 6.2.1.1, 6.2.1.17). Catalysed by acetyl-CoA synthetase: K734_10105; propionyl-CoA synthetase: K734_05345.
  Propionyladenylate <=> Propanoate. ATP + Propanoate <=> Diphosphate + Propionyladenylate (R01354, EC 6.2.1.1, 6.2.1.17). Catalysed by acetyl-CoA synthetase: K734_10105; propionyl-CoA synthetase: K734_05345.
  Thiamin diphosphate + 2-Oxobutanoate => 2-(alpha-Hydroxypropyl)thiamine diphosphate. 2-Oxobutanoate + Thiamin diphosphate <=> 2-(alpha-Hydroxypropyl)thiamine diphosphate + CO2 (R10996, EC 1.2.4.4). Catalysed by 2-oxoisovalerate dehydrogenase E1 component subunit alpha: K734_08465; 2-oxoisovalerate dehydrogenase E1 component subunit beta: K734_08460; 2-oxoisovalerate dehydrogenase E1 component: K734_00885.
  2-(alpha-Hydroxypropyl)thiamine diphosphate + Enzyme N6-(lipoyl)lysine <=> Enzyme N6-(S-propyldihydrolipoyl)lysine + Thiamin diphosphate (R10997, EC 1.2.4.4). Catalysed by 2-oxoisovalerate dehydrogenase E1 component subunit alpha: K734_08465; 2-oxoisovalerate dehydrogenase E1 component subunit beta: K734_08460; 2-oxoisovalerate dehydrogenase E1 component: K734_00885.
  Enzyme N6-(S-propyldihydrolipoyl)lysine => Enzyme N6-(dihydrolipoyl)lysine + Propanoyl-CoA. Propanoyl-CoA + Enzyme N6-(dihydrolipoyl)lysine <=> CoA + Enzyme N6-(S-propyldihydrolipoyl)lysine (R10998, EC 2.3.1.168). Catalysed by 2-oxoisovalerate dehydrogenase E2 component (dihydrolipoyl transacylase): K734_08455.
  Enzyme N6-(dihydrolipoyl)lysine => Enzyme N6-(lipoyl)lysine. Enzyme N6-(dihydrolipoyl)lysine + NAD+ <=> Enzyme N6-(lipoyl)lysine + NADH + H+ (R07618, EC 1.8.1.4). Catalysed by dihydrolipoyl dehydrogenase: K734_02305.
  Acetyl-CoA => Malonyl-CoA. ATP + Acetyl-CoA + HCO3- <=> ADP + Orthophosphate + Malonyl-CoA (R00742, EC 6.4.1.2). Catalysed by acetyl-CoA carboxylase, biotin carboxylase subunit: K734_11510; acetyl-CoA carboxylase carboxyl transferase subunit alpha: K734_08505; acetyl-CoA carboxylase carboxyl transferase subunit beta: K734_05110; acetyl-CoA carboxylase biotin carboxyl carrier protein: K734_11505.
  (S)-Methylmalonate semialdehyde => Propanoyl-CoA. (S)-Methylmalonate semialdehyde + CoA + NAD+ <=> Propanoyl-CoA + CO2 + NADH + H+ (R00935, EC 1.2.1.27). Catalysed by malonate-semialdehyde dehydrogenase (acetylating) / methylmalonate-semialdehyde dehydrogenase: K734_04370.
  Succinate <=> Succinyl-CoA. ATP + Succinate + CoA <=> ADP + Orthophosphate + Succinyl-CoA (R00405, EC 6.2.1.5). Catalysed by succinyl-CoA synthetase alpha subunit: K734_07545; succinyl-CoA synthetase beta subunit: K734_07550.

This pathway is Propanoate metabolism - Idiomarina loihiensis GSL 199.
KEGG pathway ili00640
Class: Metabolism > Carbohydrate metabolism

[Modules complete in this genome]
  Methylcitrate cycle (M00982)
